Pathway: Phenylalanine metabolism - Celeribacter marinus
KEGG pathway cmar00360
Organism: Celeribacter marinus (Prokaryotes > Bacteria > Alphaproteobacteria > Celeribacter)
Genes are placed on KEGG's reference pathway by orthology. The organism may not use every step.
Class: Metabolism > Amino acid metabolism

Reactions
- trans-Cinnamate => cis-3-(3-Carboxyethenyl)-3,5-cyclohexadiene-1,2-diol. trans-Cinnamate + Oxygen + NADH + H+ <=> cis-3-(3-Carboxyethenyl)-3,5-cyclohexadiene-1,2-diol + NAD+ (R06783, EC 1.14.12.19). Catalysed by 3-phenylpropionate/trans-cinnamate dioxygenase ferredoxin reductase component: IMCC12053_1592, IMCC12053_2589; 3-phenylpropionate/trans-cinnamate dioxygenase ferredoxin component: IMCC12053_2590.
- 2-(1,2-Epoxy-1,2-dihydrophenyl)acetyl-CoA <=> 2-Oxepin-2(3H)-ylideneacetyl-CoA (R09837, EC 5.3.3.18). Catalysed by 2-(1,2-epoxy-1,2-dihydrophenyl)acetyl-CoA isomerase: IMCC12053_736.
- 3-Oxo-5,6-dehydrosuberyl-CoA => 5-Carboxy-2-pentenoyl-CoA. 3-Oxo-5,6-dehydrosuberyl-CoA + CoA <=> 5-Carboxy-2-pentenoyl-CoA + Acetyl-CoA (R09839, EC 2.3.1.223). Catalysed by 2-(1,2-epoxy-1,2-dihydrophenyl)acetyl-CoA isomerase: IMCC12053_736.
- (3S)-3-Hydroxyadipyl-CoA => 3-Oxoadipyl-CoA. (3S)-3-Hydroxyadipyl-CoA + NAD+ <=> 3-Oxoadipyl-CoA + NADH + H+ (R06941, EC 1.1.1.157). Catalysed by 3-hydroxybutyryl-CoA dehydrogenase: IMCC12053_1508.
- Phenylpropanoate => cis-3-(Carboxy-ethyl)-3,5-cyclo-hexadiene-1,2-diol. Phenylpropanoate + Oxygen + NADH + H+ <=> cis-3-(Carboxy-ethyl)-3,5-cyclo-hexadiene-1,2-diol + NAD+ (R06782, EC 1.14.12.19). Catalysed by 3-phenylpropionate/trans-cinnamate dioxygenase ferredoxin reductase component: IMCC12053_1592, IMCC12053_2589; 3-phenylpropionate/trans-cinnamate dioxygenase ferredoxin component: IMCC12053_2590.
- Phenylpyruvate <=> L-Phenylalanine. L-Phenylalanine + 2-Oxoglutarate <=> Phenylpyruvate + L-Glutamate (R00694, EC 2.6.1.1, 2.6.1.9). Catalysed by aspartate aminotransferase: IMCC12053_2541; aspartate aminotransferase: IMCC12053_1577; histidinol-phosphate aminotransferase: IMCC12053_1147, IMCC12053_2560.
- D-Phenylalanine <=> Phenylpyruvate. D-Phenylalanine + 2-Oxoglutarate <=> Phenylpyruvate + D-Glutamate (R01582, EC 2.6.1.21). Catalysed by D-alanine transaminase: IMCC12053_1297.
- L-Phenylalanine => 2-Phenylacetamide. L-Phenylalanine + Oxygen <=> 2-Phenylacetamide + CO2 (R00698, EC 1.11.1.21). Catalysed by catalase-peroxidase: IMCC12053_383.
